Glycolysis in Paraphoma chrysanthemicola

Class: Carbohydrate degradation. Proteins placed by automatic annotation (unreviewed entries).

Sub-pathway: D-glyceraldehyde 3-phosphate and glycerone phosphate from D-glucose
Step 1 of 4: hexokinase (EC 2.7.1.1). Genes: FB567DRAFT_182849 (A0A8K0QW41)
  a D-hexose + ATP = a D-hexose 6-phosphate + ADP + H(+) [RHEA:22740]
  D-fructose + ATP = D-fructose 6-phosphate + ADP + H(+) [RHEA:16125]
Step 2 of 4: glucose-6-phosphate isomerase (EC 5.3.1.9). Genes: pgi (FB567DRAFT_200625, A0A8K0VTK2)
  alpha-D-glucose 6-phosphate = beta-D-fructose 6-phosphate [RHEA:11816]
Step 3 of 4: 6-phosphofructokinase (EC 2.7.1.11). Genes: FB567DRAFT_591928 (A0A8K0R672)
  beta-D-fructose 6-phosphate + ATP = beta-D-fructose 1,6-bisphosphate + ADP + H(+) [RHEA:16109]
Step 4 of 4: fructose-bisphosphate aldolase (EC 4.1.2.13). Genes: FB567DRAFT_192505 (A0A8K0QVU6), FB567DRAFT_130928 (A0A8K0QY14), FB567DRAFT_338636 (A0A8K0R7J0)
  beta-D-fructose 1,6-bisphosphate = D-glyceraldehyde 3-phosphate + dihydroxyacetone phosphate [RHEA:14729]

Sub-pathway: D-glyceraldehyde 3-phosphate from glycerone phosphate
Step 1 of 1: triose-phosphate isomerase (EC 5.3.1.1). Genes: FB567DRAFT_538998 (A0A8K0QU08), FB567DRAFT_529351 (A0A8K0VX76)
  D-glyceraldehyde 3-phosphate = dihydroxyacetone phosphate [RHEA:18585]

Sub-pathway: pyruvate from D-glyceraldehyde 3-phosphate
Step 1 of 5: glyceraldehyde-3-phosphate dehydrogenase (phosphorylating) (EC 1.2.1.12); glyceraldehyde-3-phosphate dehydrogenase (NAD(P)(+)) (phosphorylating) (EC 1.2.1.59). Genes: FB567DRAFT_568633 (A0A8K0R872)
  D-glyceraldehyde 3-phosphate + phosphate + NAD(+) = (2R)-3-phospho-glyceroyl phosphate + NADH + H(+) [RHEA:10300]
Step 3 of 5: phosphoglycerate mutase (2,3-diphosphoglycerate-dependent) (EC 5.4.2.11); phosphoglycerate mutase (2,3-diphosphoglycerate-independent) (EC 5.4.2.12). Genes: FB567DRAFT_511311 (A0A8K0W4I0)
  (2R)-2-phosphoglycerate = (2R)-3-phosphoglycerate [RHEA:15901]
Step 4 of 5: phosphopyruvate hydratase (EC 4.2.1.11). Genes: FB567DRAFT_596295 (A0A8K0VTZ8)
  (2R)-2-phosphoglycerate = phosphoenolpyruvate + H2O [RHEA:10164]
Step 5 of 5: pyruvate kinase (EC 2.7.1.40). Genes: FB567DRAFT_563101 (A0A8K0R0B1)
  pyruvate + ATP = phosphoenolpyruvate + ADP + H(+) [RHEA:18157]

Not placed at a step:
Other members. Genes: FB567DRAFT_341184 (A0A8K0R834), FB567DRAFT_568982 (A0A8K0R8T2), FB567DRAFT_520336 (A0A8K0W239), FB567DRAFT_624875 (A0A8K0W2Z6)
